Protein homeostasis > ubiquitin-proteasome system > ubiquitin-fold protein conjugation > Cullin-based ubiquitylation complexes
Lotus japonicus, MapMan bin assignment (MapMan store resource 543)

Identifier: 19.2.2.8
Parent bin: Protein homeostasis > ubiquitin-proteasome system > ubiquitin-fold protein conjugation
Child terms with annotated genes: Protein homeostasis > ubiquitin-proteasome system > ubiquitin-fold protein conjugation > Cullin-based ubiquitylation complexes > SKP1-CUL1-FBX (SCF) E3 ubiquitin ligase complexes (130); Protein homeostasis > ubiquitin-proteasome system > ubiquitin-fold protein conjugation > Cullin-based ubiquitylation complexes > CUL3-BTB E3 ubiquitin ligase complexes (39); Protein homeostasis > ubiquitin-proteasome system > ubiquitin-fold protein conjugation > Cullin-based ubiquitylation complexes > CUL4-DDB1 E3 ubiquitin ligase complexes (15)

Protein homeostasis > ubiquitin-proteasome system > ubiquitin-fold protein conjugation > Cullin-based ubiquitylation complexes > SKP1-CUL1-FBX (SCF) E3 ubiquitin ligase complexes (130):
lotjagi4g1v0344000, lotjagi6g1v0359500, lotjagi4g1v0100800, lotjagi6g1v0177900, lotjagi4g1v0389000, lotjagi2g1v0300000, lotjagi1g1v0297800, lotjagi6g1v0261700, lotjagi3g1v0344200_lc, lotjagi6g1v0248100, lotjagi1g1v0470200, lotjagi6g1v0248400, lotjagi1g1v0298000, lotjagi3g1v0424400, lotjagi4g1v0395200, lotjagi2g1v0286600, lotjagi4g1v0289100, lotjagi6g1v0228900, lotjagi1g1v0511000, lotjagi3g1v0343800_lc, lotjagi5g1v0287200, lotjagi3g1v0500000, lotjagi2g1v0242800, lotjagi1g1v0767400, lotjagi4g1v0049200,
lotjagi1g1v0298700, lotjagi1g1v0662700_lc, lotjagi2g1v0101300, lotjagi1g1v0705200, lotjagi1g1v0146600, lotjagi2g1v0403000, lotjagi6g1v0353800, lotjagi1g1v0788700, lotjagi1g1v0402500, lotjagi3g1v0344100, lotjagi2g1v0263800, lotjagi1g1v0402000, lotjagi1g1v0662800, lotjagi4g1v0349700, lotjagi2g1v0297400, lotjagi5g1v0348500, lotjagi5g1v0287300, lotjagi1g1v0520100, lotjagi5g1v0097500, lotjagi1g1v0470300, lotjagi5g1v0291600, lotjagi6g1v0299800, lotjagi4g1v0131700, lotjagi1g1v0526200, lotjagi1g1v0298600,
lotjagi1g1v0239100, lotjagi3g1v0190400, lotjagi1g1v0618000, lotjagi1g1v0402800, lotjagi6g1v0311300, lotjagi4g1v0019300, lotjagi5g1v0095800, lotjagi4g1v0232400, lotjagi2g1v0242700, lotjagi4g1v0232700_lc, lotjagi6g1v0353700, lotjagi3g1v0384100, lotjagi2g1v0219000, lotjagi2g1v0242600, lotjagi1g1v0179100, lotjagi4g1v0411100, lotjagi6g1v0361200, lotjagi1g1v0739300, lotjagi5g1v0286700, lotjagi5g1v0006400, lotjagi3g1v0201900, lotjagi6g1v0301000, lotjagi2g1v0243000, lotjagi1g1v0521200, lotjagi1g1v0662900_lc,
lotjagi3g1v0477300, lotjagi3g1v0468800, lotjagi4g1v0344300, lotjagi1g1v0267600, lotjagi6g1v0231500_lc, lotjagi1g1v0297900, lotjagi1g1v0052300, lotjagi3g1v0389900, lotjagi3g1v0112300, lotjagi4g1v0344100, lotjagi6g1v0301300, lotjagi1g1v0477300, lotjagi3g1v0421700_lc, lotjagi4g1v0001800, lotjagi5g1v0221000, lotjagi1g1v0662400, lotjagi5g1v0295100, lotjagi1g1v0337500, lotjagi2g1v0299900, lotjagi2g1v0379100, lotjagi5g1v0174900, lotjagi1g1v0402700, lotjagi1g1v0519300, lotjagi5g1v0332000, lotjagi6g1v0229100,
lotjagi6g1v0286500, lotjagi2g1v0349300, lotjagi1g1v0605200, lotjagi6g1v0338900, lotjagi3g1v0464700, lotjagi4g1v0344200, lotjagi5g1v0348400, lotjagi1g1v0299200, lotjagi1g1v0705300, lotjagi5g1v0309000, lotjagi4g1v0343500, lotjagi1g1v0143100, lotjagi1g1v0337400, lotjagi1g1v0521000, lotjagi1g1v0144500, lotjagi6g1v0301200, lotjagi1g1v0262900, lotjagi1g1v0663200, lotjagi5g1v0351700, lotjagi5g1v0030800, lotjagi1g1v0297700, lotjagi3g1v0390000, lotjagi1g1v0271500, lotjagi3g1v0382600, lotjagi5g1v0306300,
lotjagi6g1v0301100, lotjagi4g1v0130800, lotjagi1g1v0194100, lotjagi3g1v0523500_lc, lotjagi3g1v0262000

Protein homeostasis > ubiquitin-proteasome system > ubiquitin-fold protein conjugation > Cullin-based ubiquitylation complexes > CUL3-BTB E3 ubiquitin ligase complexes (39):
- lotjagi4g1v0095700
- lotjagi3g1v0061100
- lotjagi2g1v0408200
- lotjagi2g1v0373000
- lotjagi5g1v0263700
- lotjagi1g1v0011800
- lotjagi1g1v0059200
- lotjagi6g1v0067400
- lotjagi5g1v0323300
- lotjagi4g1v0096900
- lotjagi3g1v0007000
- lotjagi3g1v0067000
- lotjagi1g1v0768100
- lotjagi4g1v0038600
- lotjagi3g1v0519000
- lotjagi3g1v0006900
- lotjagi3g1v0081600
- lotjagi3g1v0148700
- lotjagi3g1v0493900
- lotjagi2g1v0304900
- lotjagi2g1v0017600
- lotjagi5g1v0163500
- lotjagi3g1v0390200
- lotjagi1g1v0678600
- lotjagi1g1v0730300
- lotjagi2g1v0408600
- lotjagi1g1v0268000
- lotjagi1g1v0789100
- lotjagi6g1v0138400
- lotjagi3g1v0525300
- lotjagi1g1v0158600
- lotjagi2g1v0258300
- lotjagi4g1v0225900
- lotjagi2g1v0407300
- lotjagi6g1v0350200
- lotjagi1g1v0647800
- lotjagi3g1v0493800_lc
- lotjagi6g1v0082800
- lotjagi5g1v0051900

Protein homeostasis > ubiquitin-proteasome system > ubiquitin-fold protein conjugation > Cullin-based ubiquitylation complexes > CUL4-DDB1 E3 ubiquitin ligase complexes (15):
- lotjagi2g1v0445100
- lotjagi6g1v0278400
- lotjagi4g1v0390500
- lotjagi1g1v0702900
- lotjagi1g1v0349000
- lotjagi4g1v0240300
- lotjagi4g1v0243000_lc
- lotjagi2g1v0440100
- lotjagi4g1v0240200_lc
- lotjagi6g1v0310200
- lotjagi5g1v0351200
- lotjagi3g1v0153000
- lotjagi1g1v0067500
- lotjagi3g1v0392500
- lotjagi3g1v0184800_lc
